Organism: Homo sapiens

Predicted complexes listed under this subunit:
1. [this subunit], NEUROG2, NEUROG3 [hu.MAP2]
2. PKDCC, ZNF100, CCDC71L, [this subunit], NEUROG2, NEUROG3 [hu.MAP2]

Subunit: HES6